A KEGG organism pathway
Organism: Caenorhabditis briggsae (nematode) (Eukaryotes > Animals > other Ecdysozoa > Nematodes)
Derived from the reference map by orthology, which does not show that the pathway is active here.

## Reaction sequence 1
1. Propanoyl-CoA => (S)-Methylmalonyl-CoA. ATP + Propanoyl-CoA + HCO3- <=> ADP + Orthophosphate + (S)-Methylmalonyl-CoA (R01859, EC 6.4.1.3). Catalysed by propionyl-CoA carboxylase alpha subunit: Cbr-pcca-1 (CBG_16755); propionyl-CoA carboxylase beta subunit: Cbr-pccb-1 (CBG_14130).
2. (S)-Methylmalonyl-CoA <=> (R)-Methylmalonyl-CoA. (R)-Methylmalonyl-CoA <=> (S)-Methylmalonyl-CoA (R02765, EC 5.1.99.1). Catalysed by methylmalonyl-CoA/ethylmalonyl-CoA epimerase: Cbr-mce-1 (CBG_11959).
3. (R)-Methylmalonyl-CoA <=> Succinyl-CoA (R00833, EC 5.4.99.2). Catalysed by methylmalonyl-CoA mutase: Cbr-mmcm-1 (CBG_03603).

## Reaction sequence 2 (genes listed for only part of it)
1. Propanoyl-CoA <=> Propenoyl-CoA. Propanoyl-CoA + Oxygen <=> Propenoyl-CoA + Hydrogen peroxide (R12356, EC 1.3.3.6). Catalysed by acyl-CoA oxidase: CBG_05491, CBG_05550, CBG_07943, CBG_07944, CBG_07946, CBG_07947, CBG_10043, CBG_16008.
2. Propenoyl-CoA <=> 3-Hydroxypropionyl-CoA. 3-Hydroxypropionyl-CoA <=> Propenoyl-CoA + H2O (R03045, EC 4.2.1.17). Catalysed by enoyl-CoA hydratase: Cbr-ech-7 (CBG_08743), CBG_09979, Cbr-ech-6 (CBG_10003); enoyl-CoA hydratase / long-chain 3-hydroxyacyl-CoA dehydrogenase: CBG_12562.
3. 3-Hydroxypropionyl-CoA => 3-Hydroxypropanoate. 3-Hydroxypropanoate + CoA <=> 3-Hydroxypropionyl-CoA + H2O (R03158, EC 3.1.2.4). Catalysed by 3-hydroxyisobutyryl-CoA hydrolase: CBG_24044.
4. 3-Hydroxypropanoate <=> 3-Oxopropanoate. Reaction R01608. No gene is listed for this step.
5. 3-Oxopropanoate => Acetyl-CoA. 3-Oxopropanoate + CoA + NAD+ <=> Acetyl-CoA + CO2 + NADH + H+ (R00705, EC 1.2.1.18, 1.2.1.27). Catalysed by malonate-semialdehyde dehydrogenase (acetylating) / methylmalonate-semialdehyde dehydrogenase: Cbr-alh-8 (CBG_03134). Alternatively: 3-Oxopropanoate + CoA + NADP+ <=> Acetyl-CoA + CO2 + NADPH + H+ (R00706, EC 1.2.1.18). Catalysed by malonate-semialdehyde dehydrogenase (acetylating) / methylmalonate-semialdehyde dehydrogenase: Cbr-alh-8.

## Further reactions
  (2S,3R)-3-Hydroxybutane-1,2,3-tricarboxylate <=> Succinate. (2S,3R)-3-Hydroxybutane-1,2,3-tricarboxylate <=> Pyruvate + Succinate (R00409, EC 4.1.3.30). Catalysed by isocitrate/methylisocitrate lyase: Cbr-icl-1 (CBG_06335).
  Propanoyl-CoA <=> Propionyladenylate. Propionyladenylate + CoA <=> AMP + Propanoyl-CoA (R00926, EC 6.2.1.1). Catalysed by acetyl-CoA synthetase: CBG_03613.
  Propionyladenylate <=> Propanoate. ATP + Propanoate <=> Diphosphate + Propionyladenylate (R01354, EC 6.2.1.1). Catalysed by acetyl-CoA synthetase: CBG_03613.
  Thiamin diphosphate + 2-Oxobutanoate => 2-(alpha-Hydroxypropyl)thiamine diphosphate. 2-Oxobutanoate + Thiamin diphosphate <=> 2-(alpha-Hydroxypropyl)thiamine diphosphate + CO2 (R10996, EC 1.2.4.4). Catalysed by 2-oxoisovalerate dehydrogenase E1 component subunit alpha: CBG_00460, CBG_15770; 2-oxoisovalerate dehydrogenase E1 component subunit beta: Cbr-tag-173 (CBG_00294).
  2-(alpha-Hydroxypropyl)thiamine diphosphate + Enzyme N6-(lipoyl)lysine <=> Enzyme N6-(S-propyldihydrolipoyl)lysine + Thiamin diphosphate (R10997, EC 1.2.4.4). Catalysed by 2-oxoisovalerate dehydrogenase E1 component subunit alpha: CBG_00460, CBG_15770; 2-oxoisovalerate dehydrogenase E1 component subunit beta: Cbr-tag-173.
  Enzyme N6-(S-propyldihydrolipoyl)lysine => Enzyme N6-(dihydrolipoyl)lysine + Propanoyl-CoA. Propanoyl-CoA + Enzyme N6-(dihydrolipoyl)lysine <=> CoA + Enzyme N6-(S-propyldihydrolipoyl)lysine (R10998, EC 2.3.1.168). Catalysed by 2-oxoisovalerate dehydrogenase E2 component (dihydrolipoyl transacylase): CBG_03281.
  Enzyme N6-(dihydrolipoyl)lysine => Enzyme N6-(lipoyl)lysine. Enzyme N6-(dihydrolipoyl)lysine + NAD+ <=> Enzyme N6-(lipoyl)lysine + NADH + H+ (R07618, EC 1.8.1.4). Catalysed by dihydrolipoyl dehydrogenase: Cbr-dld-1 (CBG_21577).
  beta-Alanine <=> 3-Oxopropanoate. beta-Alanine + 2-Oxoglutarate <=> 3-Oxopropanoate + L-Glutamate (R00908, EC 2.6.1.19). Catalysed by 4-aminobutyrate aminotransferase / (S)-3-amino-2-methylpropionate transaminase: Cbr-gta-1 (CBG_03400).
  Acetyl-CoA => Malonyl-CoA. ATP + Acetyl-CoA + HCO3- <=> ADP + Orthophosphate + Malonyl-CoA (R00742, EC 6.4.1.2). Catalysed by acetyl-CoA carboxylase / biotin carboxylase 1: CBG_07699.
  Malonyl-CoA => Acetyl-CoA. Malonyl-CoA <=> Acetyl-CoA + CO2 (R00233, EC 4.1.1.9). Catalysed by malonyl-CoA decarboxylase: CBG_18041.
  (S)-Methylmalonyl-CoA => Propanoyl-CoA. (S)-Methylmalonyl-CoA <=> Propanoyl-CoA + CO2 (R00923, EC 4.1.1.-). Catalysed by ethylmalonyl-CoA/methylmalonyl-CoA decarboxylase: CBG_12007.
  (S)-Methylmalonate semialdehyde => Propanoyl-CoA. (S)-Methylmalonate semialdehyde + CoA + NAD+ <=> Propanoyl-CoA + CO2 + NADH + H+ (R00935, EC 1.2.1.27). Catalysed by malonate-semialdehyde dehydrogenase (acetylating) / methylmalonate-semialdehyde dehydrogenase: Cbr-alh-8.
  Succinate <=> Succinyl-CoA. GTP + Succinate + CoA <=> GDP + Orthophosphate + Succinyl-CoA (R00432, EC 6.2.1.4). Catalysed by succinyl-CoA synthetase alpha subunit: Cbr-sucl-1 (CBG_07585), Cbr-sucl-2 (CBG_15175); succinyl-CoA synthetase beta subunit: Cbr-sucg-1 (CBG_00458), Cbr-suca-1 (CBG_17559).
  2-Hydroxybutanoic acid <=> 2-Oxobutanoate. 2-Hydroxybutanoic acid + NAD+ <=> 2-Oxobutanoate + NADH + H+ (R01000, EC 1.1.1.27). Catalysed by L-lactate dehydrogenase: Cbr-ldh-1 (CBG_03136).

## Compounds on the reference map, across all species
Acetyl-CoA; Oxaloacetate; Succinate; Thiamin diphosphate; Malonyl-CoA; Succinyl-CoA; beta-Alanine; Propanoyl-CoA; 2-Oxobutanoate; Glycerone phosphate; Propanoate; (S)-Lactate; 3-Oxopropanoate; (S)-Lactaldehyde; Propanal; Acrylic acid; Methylglyoxal; Propane-1,2-diol; (S)-Methylmalonyl-CoA; Propynoate; Lactoyl-CoA; Propenoyl-CoA; 3-Hydroxypropanoate; (R)-Methylmalonyl-CoA; Methylmalonate; 2-Methylcitrate; beta-Alanyl-CoA; Propanoyl phosphate; (Z)-But-2-ene-1,2,3-tricarboxylate; (2S,3R)-3-Hydroxybutane-1,2,3-tricarboxylate; Hydroxyacetone; 3-Hydroxypropionyl-CoA; Propane-1-ol; Propionyladenylate; 2-Hydroxybutanoic acid; 3-Oxopropionyl-CoA; (S)-Methylmalonate semialdehyde; Enzyme N6-(lipoyl)lysine; Enzyme N6-(dihydrolipoyl)lysine; 2-(alpha-Hydroxypropyl)thiamine diphosphate; Enzyme N6-(S-propyldihydrolipoyl)lysine; 2-Methyl-trans-aconitate

The pathway described above: Propanoate metabolism - Caenorhabditis briggsae (nematode)
KEGG pathway cbr00640
Class: Metabolism > Carbohydrate metabolism

## Modules complete in this genome
  Propanoyl-CoA metabolism, propanoyl-CoA => succinyl-CoA (M00741)

## Related pathways
  Glycolysis / Gluconeogenesis; Citrate cycle (TCA cycle); Glycine, serine and threonine metabolism; Cysteine and methionine metabolism; Valine, leucine and isoleucine degradation; beta-Alanine metabolism; Pyruvate metabolism; Pantothenate and CoA biosynthesis
